Glycerophospholipid metabolism - Corynebacterium maris
KEGG pathway cmd00564
Organism: Corynebacterium maris (Prokaryotes > Bacteria > Actinomycetota > Corynebacterium)
The steps and any description are KEGG's general ones. This genome's genes are matched to them by orthology.
Class: Metabolism > Lipid metabolism

[Reactions]
  Phosphatidate => CDP-diacylglycerol. CTP + Phosphatidate <=> Diphosphate + CDP-diacylglycerol (R01799, EC 2.7.7.41). Catalysed by phosphatidate cytidylyltransferase: B841_08145.
  sn-Glycero-3-phosphocholine => sn-Glycerol 3-phosphate + Choline. sn-Glycero-3-phosphocholine + H2O <=> Choline + sn-Glycerol 3-phosphate (R01030, EC 3.1.4.46). Catalysed by glycerophosphoryl diester phosphodiesterase: B841_12130.
  sn-Glycerol 3-phosphate <=> Glycerone phosphate. sn-Glycerol 3-phosphate + NAD+ <=> Glycerone phosphate + NADH + H+ (R00842, EC 1.1.1.94). Catalysed by glycerol-3-phosphate dehydrogenase (NAD(P)+): gpsA (B841_06150).
  1-Acyl-sn-glycerol 3-phosphate => Phosphatidate. Phosphatidate + CoA <=> 1-Acyl-sn-glycerol 3-phosphate + Acyl-CoA (R02241, EC 2.3.1.51). Catalysed by 1-acyl-sn-glycerol-3-phosphate acyltransferase: B841_08890.
  sn-Glycerol 3-phosphate <=> Glycerone phosphate. sn-Glycerol 3-phosphate + NADP+ <=> Glycerone phosphate + NADPH + H+ (R00844, EC 1.1.1.94). Catalysed by glycerol-3-phosphate dehydrogenase (NAD(P)+): gpsA.
  sn-Glycero-3-phosphoethanolamine => Ethanolamine + sn-Glycerol 3-phosphate. sn-Glycero-3-phosphoethanolamine + H2O <=> Ethanolamine + sn-Glycerol 3-phosphate (R01470, EC 3.1.4.46). Catalysed by glycerophosphoryl diester phosphodiesterase: B841_12130.
  CDP-diacylglycerol => Phosphatidylglycerophosphate. CDP-diacylglycerol + sn-Glycerol 3-phosphate <=> CMP + Phosphatidylglycerophosphate (R01801, EC 2.7.8.5). Catalysed by CDP-diacylglycerol---glycerol-3-phosphate 3-phosphatidyltransferase: B841_07885.
  Phosphatidylglycerol => Cardiolipin. 2 Phosphatidylglycerol <=> Cardiolipin + Glycerol (R07390, EC 2.7.8.-). Catalysed by cardiolipin synthase A/B: B841_01210, B841_11465.
